Lipopolysaccharide biosynthesis in Laribacter hongkongensis HLHK9

Class: Bacterial outer membrane biogenesis. Proteins placed by automatic annotation (unreviewed entries).

Member: 3-deoxy-manno-octulosonate cytidylyltransferase (EC 2.7.7.38). Genes: kdsB (LHK_01104, C1D6I9)
  3-deoxy-alpha-D-manno-oct-2-ulosonate + CTP = CMP-3-deoxy-beta-D-manno-octulosonate + diphosphate [RHEA:23448]
